Organism: Mus musculus
Source: Rat Genome Database disease ontology annotations
Further genes annotated only to more specific terms: 309
Evidence codes: ISO sequence orthology

Genes annotated directly (23):
- Ahcy (S-adenosylhomocysteine hydrolase): ISO from CTD PMID:15024124
- Aldh6a1 (aldehyde dehydrogenase family 6, subfamily A1): ISO from CTD PMID:10947204
- Arg1 (arginase, liver): ISO from CTD PMID:21239484
- Asl (argininosuccinate lyase): ISO PMID:2263616
- Cth (cystathionine gamma lyase): ISO PMID:12574942
- D2hgdh (D-2-hydroxyglutarate dehydrogenase): ISO from CTD PMID:15609246
- Eif2ak4 (eukaryotic translation initiation factor 2 alpha kinase 4): ISO from CTD PMID:21239484
- Gamt (guanidinoacetate methyltransferase): ISO from CTD PMID:15651030; ISO PMID:8651275
- Gclc (glutamate-cysteine ligase, catalytic subunit): ISO from CTD PMID:10515893
- Gcsh (glycine cleavage system protein H (aminomethyl carrier)): ISO PMID:7070876
- Hmgcl (3-hydroxy-3-methylglutaryl-Coenzyme A lyase): ISO PMID:8440722
- Ivd (isovaleryl coenzyme A dehydrogenase): ISO PMID:2063866
- Mat1a (methionine adenosyltransferase 1A): ISO from CTD PMID:7560086
- Nags (N-acetylglutamate synthase): ISO PMID:12594532
- Pcca (propionyl-Coenzyme A carboxylase, alpha polypeptide): ISO PMID:9385377
- Pccb (propionyl Coenzyme A carboxylase, beta polypeptide): ISO PMID:8411997
- Phgdh (3-phosphoglycerate dehydrogenase): ISO PMID:11055895
- Prodh (proline dehydrogenase): ISO PMID:12217952; ISO from CTD PMID:17412540
- Psph (phosphoserine phosphatase): ISO from CTD PMID:14673469
- Secisbp2 (SECIS binding protein 2): ISO from CTD PMID:16228000
- Slc25a15 (solute carrier family 25 (mitochondrial carrier ornithine transporter), member 15): ISO PMID:10369256
- Slc7a7: ISO from CTD PMID:11544277
- Xpc (xeroderma pigmentosum, complementation group C): ISO from CTD PMID:9804340

Disease: amino acid metabolic disorder
An inherited metabolic disorder that is characterized by impaired synthesis and degradation of amino acids.
Identifier: DOID:9252
Synonyms: amino acid metabolism, inborn error; amino acid metabolism, inborn errors; Amino Acid Metabolism, Inherited Disorders; Congenital Amino Acidopathy; inborn amino acid metabolism disorders; inborn amino acidopathies
Parent terms: is a inherited metabolic disorder
Child terms with annotated genes: hypermethioninemia (4); 2-hydroxyglutaric aciduria (4); serine deficiency (3); methylmalonic aciduria and homocystinuria type cblG (1); adenylosuccinase lyase deficiency (1); cerebral creatine deficiency syndrome (6); hydroxyprolinemia (1); organic acidemia (58); GABA aminotransferase deficiency (1); succinic semialdehyde dehydrogenase deficiency (1); gamma-amino butyric acid metabolism disorder (3); multiple acyl-CoA dehydrogenase deficiency (8); lysinuric protein intolerance (1); dicarboxylic aminoaciduria (1); Brunner syndrome (1); 3-hydroxyisobutryl-CoA hydrolase deficiency (2); CASGID syndrome (1); diphthamide deficiency syndrome (4); mitochondrial short-chain enoyl-CoA hydratase 1 deficiency (1); 3-hydroxy-3-methylglutaryl-CoA lyase deficiency (1); neurodevelopmental disorder with spastic paraplegia and microcephaly (1); neurodevelopmental disorder with cardiomyopathy, spasticity, and brain abnormalities (1); congenital glutamine deficiency (1); developmental and epileptic encephalopathy 116 (2); immunodeficiency, developmental delay, and hypohomocysteinemia (1); mitochondrial DNA depletion syndrome 5 (2); hyperprolinemia (3); glutathione synthetase deficiency (1); tetrahydrobiopterin (BH4)-deficient hyperphenylalaninemia (5); HMG-CoA synthase 2 deficiency (1); oxoglutarate dehydrogenase deficiency (2); dimethylglycine dehydrogenase deficiency (1); aromatic L-amino acid decarboxylase deficiency (1); branched-chain keto acid dehydrogenase kinase deficiency (1); cystathioninuria (1); gamma-glutamyl transpeptidase deficiency (1); pentosuria (1); fumarase deficiency (1); isolated sulfite oxidase deficiency (2); 2-aminoadipic 2-oxoadipic aciduria (1); prolidase deficiency (1); carboxypeptidase N deficiency (1); congenital nonspherocytic hemolytic anemia 7 (1); familial hypertryptophanemia (1); nuclear type mitochondrial complex I deficiency 20 (6); hydroxykynureninuria (1); leucine-sensitive hypoglycemia of infancy (1); sarcosinemia (1); Hartnup disease (1); systemic primary carnitine deficiency disease (3); propionic acidemia (2); beta-ketothiolase deficiency (1); isovaleric acidemia (1); multiple carboxylase deficiency (3); Methylmalonyl-CoA Epimerase Deficiency (1); Albinism (75); Asparagine Synthetase Deficiency (2); Aminoacylase 1 Deficiency (2); 2-Methylbutyryl-CoA Dehydrogenase Deficiency (1); Vertebral, Cardiac, Renal, and Limb Defects Syndrome 2 (1)
